Fatty acid beta-oxidation in Chara braunii

Class: Lipid metabolism. Proteins placed by automatic annotation (unreviewed entries).

Member: enoyl-CoA hydratase (EC 4.2.1.17); 3-hydroxybutyryl-CoA epimerase (EC 5.1.2.3); Delta(3)-Delta(2)-enoyl-CoA isomerase (EC 5.3.3.8). Genes: CBR_g19869 (A0A388KZ53)
  a (3S)-3-hydroxyacyl-CoA = a (2E)-enoyl-CoA + H2O [RHEA:16105]
  a 4-saturated-(3S)-3-hydroxyacyl-CoA = a (3E)-enoyl-CoA + H2O [RHEA:20724]
  (3S)-3-hydroxybutanoyl-CoA = (3R)-3-hydroxybutanoyl-CoA [RHEA:21760]
  a (3E)-enoyl-CoA = a 4-saturated (2E)-enoyl-CoA [RHEA:45228]
  a (3Z)-enoyl-CoA = a 4-saturated (2E)-enoyl-CoA [RHEA:45900]
Other members. Genes: CBR_g50345 (A0A388K5G9)
